Chromatin organisation > organelle machinery > plastid nucleoid-associated activities > regulatory protein (TCP34)
Glycine max, MapMan bin assignment (PLAZA 5.0)

Identifier: 12.6.2.2
Parent bin: Chromatin organisation > organelle machinery > plastid nucleoid-associated activities

Genes assigned to this bin (1):
- LOC100789105 (uncharacterized LOC100789105)
